MapMan bin: Coenzyme metabolism > tetrapyrrol biosynthesis > uroporphyrinogen III formation
Species: Musa acuminata
Database: MapMan bin assignment (PLAZA 5.0)
Identifier: 7.12.2
Parent bin: Coenzyme metabolism > tetrapyrrol biosynthesis
Child terms with annotated genes: Coenzyme metabolism > tetrapyrrol biosynthesis > uroporphyrinogen III formation > porphobilinogen synthase (1); Coenzyme metabolism > tetrapyrrol biosynthesis > uroporphyrinogen III formation > porphobilinogen deaminase (1); Coenzyme metabolism > tetrapyrrol biosynthesis > uroporphyrinogen III formation > uroporphyrinogen III synthase (1)

Coenzyme metabolism > tetrapyrrol biosynthesis > uroporphyrinogen III formation > porphobilinogen synthase (1):
Ma09_g14110

Coenzyme metabolism > tetrapyrrol biosynthesis > uroporphyrinogen III formation > porphobilinogen deaminase (1):
Ma08_g33750

Coenzyme metabolism > tetrapyrrol biosynthesis > uroporphyrinogen III formation > uroporphyrinogen III synthase (1):
Ma02_g09590
